# Cell wall organisation > hemicellulose > arabinogalactan > biosynthesis > beta-1,6-glucuronosyltransferase

Organism: Zea mays
Source: MapMan bin assignment (MapMan store resource 537)

Genes assigned to this bin (1):
- LOC103641024 (uncharacterized LOC103641024)

Identifier: 21.2.5.1.3
Parent bin: Cell wall organisation > hemicellulose > arabinogalactan > biosynthesis
